# Mannose type O-glycan biosynthesis - Kwoniella newhampshirensis
KEGG pathway kne00515
Organism: Kwoniella newhampshirensis (Eukaryotes > Fungi > Basidiomycetes > Tremellomycetes)
The steps and any description are KEGG's general ones. This genome's genes are matched to them by orthology.
Class: Metabolism > Glycan biosynthesis and metabolism

Reactions
- Dolichyl phosphate D-mannose + [Protein]-L-serine => (Man)1 (Ser/Thr)1. Dolichyl phosphate D-mannose + [Protein]-L-serine <=> Dolichyl phosphate + G13027 (R07620, EC 2.4.1.109). Catalysed by dolichyl-phosphate-mannose-protein mannosyltransferase: IAR55_002644 (92179902), IAR55_005400 (92182658), IAR55_005861 (92183119).
